Galactose metabolism in Penicillium griseofulvum

Class: Carbohydrate metabolism. Proteins placed by automatic annotation (unreviewed entries).

Member: UDP-glucose--hexose-1-phosphate uridylyltransferase (EC 2.7.7.12). Genes: PGRI_051570 (A0A135LBF7)
  alpha-D-galactose 1-phosphate + UDP-alpha-D-glucose = alpha-D-glucose 1-phosphate + UDP-alpha-D-galactose [RHEA:13989]
Member: UDP-glucose 4-epimerase (EC 5.1.3.2). Genes: PGRI_010330 (A0A135LYE9)
  UDP-alpha-D-glucose = UDP-alpha-D-galactose [RHEA:22168]
